# CD70
Organism: Sus scrofa
Protein name: CD70 antigen

Receptors in cell-cell communication lists:
1. CD27: listed by ConnectomeDB2025; inferred from the human pair; PMID 15723067, 7479974, 8120384, 8186199, 9767422, 9862673